Organism: Ogataea arabinofermentans. Proteins placed by automatic annotation (unreviewed entries).

Member: UDP-N-acetylglucosamine--dolichyl-phosphate N-acetylglucosaminephosphotransferase (EC 2.7.8.15). Genes: CANARDRAFT_200790 (A0A1E4SYC1)
  a di-trans,poly-cis-dolichyl phosphate + UDP-N-acetyl-alpha-D-glucosamine = an N-acetyl-alpha-D-glucosaminyl-diphospho-di-trans,poly-cis-dolichol + UMP [RHEA:13289]
Member: chitobiosyldiphosphodolichol beta-mannosyltransferase (EC 2.4.1.142). Genes: CANARDRAFT_196077 (A0A1E4T4E0)
  an N,N'-diacetylchitobiosyl-diphospho-di-trans,poly-cis-dolichol + GDP-alpha-D-mannose = a beta-D-Man-(1->4)-beta-D-GlcNAc-(1->4)-alpha-D-GlcNAc-diphospho-di-trans,poly-cis-dolichol + GDP + H(+) [RHEA:13865]
Member: dolichyl-phosphate-mannose--protein mannosyltransferase (EC 2.4.1.109). Genes: CANARDRAFT_25738 (A0A1E4STE6), CANARDRAFT_30104 (A0A1E4SV03), CANARDRAFT_26301 (A0A1E4T8R2)
  a di-trans,poly-cis-dolichyl beta-D-mannosyl phosphate + L-seryl-[protein] = 3-O-(alpha-D-mannosyl)-L-seryl-[protein] + a di-trans,poly-cis-dolichyl phosphate + H(+) [RHEA:17377]
  a di-trans,poly-cis-dolichyl beta-D-mannosyl phosphate + L-threonyl-[protein] = 3-O-(alpha-D-mannosyl)-L-threonyl-[protein] + a di-trans,poly-cis-dolichyl phosphate + H(+) [RHEA:53396]
Member: dolichyl-phosphate beta-D-mannosyltransferase (EC 2.4.1.83). Genes: CANARDRAFT_174670 (A0A1E4T4E2)
  a di-trans,poly-cis-dolichyl phosphate + GDP-alpha-D-mannose = a di-trans,poly-cis-dolichyl beta-D-mannosyl phosphate + GDP [RHEA:21184]
Member: dolichyl-diphosphooligosaccharide--protein glycotransferase (EC 2.4.99.18). Genes: CANARDRAFT_28437 (A0A1E4T039)
  a di-trans,poly-cis-dolichyl diphosphooligosaccharide + L-asparaginyl-[protein] = N(4)-(oligosaccharide-(1->4)-N-acetyl-beta-D-glucosaminyl-(1->4)-N-acetyl-beta-D-glucosaminyl)-L-asparaginyl-[protein] + a di-trans,poly-cis-dolichyl diphosphate + H(+) [RHEA:22980]
Member: GDP-Man:Man1GlcNAc2-PP-dolichol alpha-1,3-mannosyltransferase (EC 2.4.1.132); GDP-Man:Man2GlcNAc2-PP-dolichol alpha-1,6-mannosyltransferase (EC 2.4.1.257). Genes: CANARDRAFT_20523 (A0A1E4T7Q2)
  a beta-D-Man-(1->4)-beta-D-GlcNAc-(1->4)-alpha-D-GlcNAc-diphospho-di-trans,poly-cis-dolichol + GDP-alpha-D-mannose = an alpha-D-Man-(1->3)-beta-D-Man-(1->4)-beta-D-GlcNAc-(1->4)-alpha-D-GlcNAc-diphospho-di-trans,poly-cis-dolichol + GDP + H(+) [RHEA:29515]
  an alpha-D-Man-(1->3)-beta-D-Man-(1->4)-beta-D-GlcNAc-(1->4)-alpha-D-GlcNAc-diphospho-di-trans,poly-cis-dolichol + GDP-alpha-D-mannose = an alpha-D-Man-(1->3)-[alpha-D-Man-(1->6)]-beta-D-Man-(1->4)-beta-D-GlcNAc-(1->4)-alpha-D-GlcNAc-diphospho-di-trans,poly-cis-dolichol + GDP + H(+) [RHEA:29519]
Member: dolichyl-P-Man:Man5GlcNAc2-PP-dolichol alpha-1,3-mannosyltransferase (EC 2.4.1.258). Genes: CANARDRAFT_27624 (A0A1E4T3T1)
  an alpha-D-Man-(1->2)-alpha-D-Man-(1->2)-alpha-D-Man-(1->3)-[alpha-D-Man-(1->6)]-beta-D-Man-(1->4)-beta-D-GlcNAc-(1->4)-alpha-D-GlcNAc-diphospho-di-trans,poly-cis-dolichol + a di-trans,poly-cis-dolichyl beta-D-mannosyl phosphate = an alpha-D-Man-(1->2)-alpha-D-Man-(1->2)-alpha-D-Man-(1->3)-[alpha-D-Man-(1->3)-alpha-D-Man-(1->6)]-beta-D-Man-(1->4)-beta-D-GlcNAc-(1->4)-alpha-D-GlcNAc-diphospho-di-trans,poly-cis-dolichol + a di-trans,poly-cis-dolichyl phosphate + H(+) [RHEA:29527]
Member: dolichyl-P-Man:Man7GlcNAc2-PP-dolichol alpha-1,6-mannosyltransferase (EC 2.4.1.260). Genes: CANARDRAFT_181763 (A0A1E4T5K0)
  an alpha-D-Man-(1->2)-alpha-D-Man-(1->2)-alpha-D-Man-(1->3)-[alpha-D-Man-(1->2)-alpha-D-Man-(1->3)-alpha-D-Man-(1->6)]-beta-D-Man-(1->4)-beta-D-GlcNAc-(1->4)-alpha-D-GlcNAc-diphospho-di-trans,poly-cis-dolichol + a di-trans,poly-cis-dolichyl beta-D-mannosyl phosphate = an alpha-D-Man-(1->2)-alpha-D-Man-(1->2)-alpha-D-Man-(1->3)-[alpha-D-Man-(1->2)-alpha-D-Man-(1->3)-[alpha-D-Man-(1->6)]-alpha-D-Man-(1->6)]-beta-D-Man-(1->4)-beta-D-GlcNAc-(1->4)-alpha-D-GlcNAc-diphospho-di-trans,poly-cis-dolichol + a di-trans,poly-cis-dolichyl phosphate + H(+) [RHEA:29535]
Member: dolichyl-P-Glc:Glc2Man9GlcNAc2-PP-dolichol alpha-1,2-glucosyltransferase (EC 2.4.1.256). Genes: CANARDRAFT_6913 (A0A1E4T3Y0)
  an alpha-D-Glc-(1->3)-alpha-D-Glc-(1->3)-alpha-D-Man-(1->2)-alpha-D-Man-(1->2)-alpha-D-Man-(1->3)-[alpha-D-Man-(1->2)-alpha-D-Man-(1->3)-[alpha-D-Man-(1->2)-alpha-D-Man-(1->6)]-alpha-D-Man-(1->6)]-beta-D-Man-(1->4)-beta-D-GlcNAc-(1->4)-alpha-D-GlcNAc-diphospho-di-trans,poly-cis-dolichol + a di-trans,poly-cis-dolichyl beta-D-glucosyl phosphate = a alpha-D-Glc-(1->2)-alpha-D-Glc-(1->3)-alpha-D-Glc-(1->3)-alpha-D-Man-(1->2)-alpha-D-Man-(1->2)-alpha-D-Man-(1->3)-[alpha-D-Man-(1->2)-alpha-D-Man-(1->3)-[alpha-D-Man-(1->2)-alpha-D-Man-(1->6)]-alpha-D-Man-(1->6)]-beta-D-Man-(1->4)-beta-D-GlcNAc-(1->4)-alpha-D-GlcNAc-diphospho-di-trans,poly-cis-dolichol + a di-trans,poly-cis-dolichyl phosphate + H(+) [RHEA:29543]
Member: dolichyl-P-Glc:Glc1Man9GlcNAc2-PP-dolichol alpha-1,3-glucosyltransferase (EC 2.4.1.265). Genes: CANARDRAFT_7697 (A0A1E4T1H3)
  an alpha-D-Glc-(1->3)-alpha-D-Man-(1->2)-alpha-D-Man-(1->2)-alpha-D-Man-(1->3)-[alpha-D-Man-(1->2)-alpha-D-Man-(1->3)-[alpha-D-Man-(1->2)-alpha-D-Man-(1->6)]-alpha-D-Man-(1->6)]-beta-D-Man-(1->4)-beta-D-GlcNAc-(1->4)-alpha-D-GlcNAc-diphospho-di-trans,poly-cis-dolichol + a di-trans,poly-cis-dolichyl beta-D-glucosyl phosphate = an alpha-D-Glc-(1->3)-alpha-D-Glc-(1->3)-alpha-D-Man-(1->2)-alpha-D-Man-(1->2)-alpha-D-Man-(1->3)-[alpha-D-Man-(1->2)-alpha-D-Man-(1->3)-[alpha-D-Man-(1->2)-alpha-D-Man-(1->6)]-alpha-D-Man-(1->6)]-beta-D-Man-(1->4)-beta-D-GlcNAc-(1->4)-alpha-D-GlcNAc-diphospho-di-trans,poly-cis-dolichol + a di-trans,poly-cis-dolichyl phosphate + H(+) [RHEA:31307]
Member: ditrans,polycis-polyprenyl diphosphate synthase [(2E,6E)-farnesyl diphosphate specific] (EC 2.5.1.87). Genes: CANARDRAFT_180996 (A0A1E4T3T7)
  n isopentenyl diphosphate + (2E,6E)-farnesyl diphosphate = a di-trans,poly-cis-polyprenyl diphosphate + n diphosphate [RHEA:53008]
Member: dolichyl-phosphate-mannose--protein mannosyltransferase (EC 2.4.1.109). Genes: CANARDRAFT_194197 (A0A1E4T618), CANARDRAFT_173661 (A0A1E4T7N7)
  a di-trans,poly-cis-dolichyl beta-D-mannosyl phosphate + L-threonyl-[protein] = 3-O-(alpha-D-mannosyl)-L-threonyl-[protein] + a di-trans,poly-cis-dolichyl phosphate + H(+) [RHEA:53396]
  a di-trans,poly-cis-dolichyl beta-D-mannosyl phosphate + L-seryl-[protein] = 3-O-(alpha-D-mannosyl)-L-seryl-[protein] + a di-trans,poly-cis-dolichyl phosphate + H(+) [RHEA:17377]
Member: polyprenal reductase (EC 1.3.1.94). Genes: CANARDRAFT_93486 (A0A1E4T6H4)
  a di-trans,poly-cis-dolichal + NADP(+) = a di-trans,poly-cis-polyprenal + NADPH + H(+) [RHEA:80727]
Other members. Genes: CANARDRAFT_9308 (A0A1E4SW70), CANARDRAFT_200106 (A0A1E4SZB8), CANARDRAFT_176476 (A0A1E4SZZ6), CANARDRAFT_7112 (A0A1E4T1U8), CANARDRAFT_27170 (A0A1E4T4S8), CANARDRAFT_27219 (A0A1E4T4Z8), CANARDRAFT_26787 (A0A1E4T6K2), CANARDRAFT_26789 (A0A1E4T6K7), CANARDRAFT_25890 (A0A1E4T7C4)

Pathway: protein glycosylation (protein modification) in Ogataea arabinofermentans.
